Pathway: Sulfur metabolism - Nocardioides dongxiaopingii
KEGG pathway noo00920
Organism: Nocardioides dongxiaopingii (Prokaryotes > Bacteria > Actinomycetota > Nocardioides)
Genes are placed on KEGG's reference pathway by orthology. The organism may not use every step.
Class: Metabolism > Energy metabolism

Sulfur is an essential element for life and the metabolism of organic sulfur compounds plays an important role in the global sulfur cycle. Sulfur occurs in various oxidation states ranging from +6 in sulfate to -2 in sulfide (H2S). Sulfate reduction can occur in both an energy consuming assimilatory pathway and an energy producing dissimilatory pathway. The assimilatory pathway, which is found in a wide range of organisms, produces reduced sulfur compounds for the biosynthesis of S-containing amino acids and does not lead to direct excretion of sulfide. In the dissimilatory pathway, which is restricted to obligatory anaerobic bacterial and archaeal lineages, sulfate (or sulfur) is the terminal electron acceptor of the respiratory chain producing large quantities of inorganic sulfide. Both pathways start from the activation of sulfate by reaction with ATP to form adenylyl sulfate (APS). In the assimilatory pathway APS is converted to 3'-phosphoadenylyl sulfate (PAPS) and then reduced to sulfite, and sulfite is further reduced to sulfide by the assimilatory sulfite reductase. In the dissimilatory pathway APS is directly reduced to sulfite, and sulfite is further reduced to sulfide by the dissimilatory sulfite reductase. The capacity for oxidation of sulfur is quite widespread among bacteria and archaea, comprising phototrophs and chemolithoautotrophs. The SOX (sulfur-oxidation) system is a well-known sulfur oxidation pathway and is found in both photosynthetic and non-photosynthetic sulfur-oxidizing bacteria. Green sulfur bacteria and purple sulfur bacteria carry out anoxygenic photosynthesis with reduced sulfur compounds such as sulfide and elemental sulfur, as well as thiosulfate (in some species with the SOX system), as the electron donor for photoautotrophic growth. In some chemolithoautotrophic sulfur oxidizers (such as Thiobacillus denitrificans), it has been suggested that dissimilatory sulfur reduction enzymes operate in the reverse direction, forming a sulfur oxidation pathway from sulfite to APS and then to sulfate.

[Assimilatory sulfate reduction, sulfate => H2S (module M00176, partly present)]
1. Sulfate <=> Adenylyl sulfate. ATP + Sulfate <=> Diphosphate + Adenylyl sulfate (R00529, EC 2.7.7.4). Catalysed by sulfate adenylyltransferase subunit 1: FE634_18145; sulfate adenylyltransferase subunit 2: cysD (FE634_18140); sulfate adenylyltransferase: cysC (FE634_18125).
2. Adenylyl sulfate => 3'-Phosphoadenylyl sulfate. Reaction R00509. No gene is listed for this step.
3. 3'-Phosphoadenylyl sulfate => Sulfite. Thioredoxin + 3'-Phosphoadenylyl sulfate <=> Thioredoxin disulfide + Sulfite + Adenosine 3',5'-bisphosphate (R02021, EC 1.8.4.8). Catalysed by phosphoadenosine phosphosulfate reductase: FE634_12740.
4. Sulfite <=> Hydrogen sulfide. Hydrogen sulfide + 6 Oxidized ferredoxin + 3 H2O <=> Sulfite + 6 Reduced ferredoxin + 6 H+ (R00859, EC 1.8.7.1). Catalysed by sulfite reductase (ferredoxin): FE634_12735.

[Further reactions]
- 3'-Phosphoadenylyl sulfate => Adenylyl sulfate. 3'-Phosphoadenylyl sulfate + H2O <=> Adenylyl sulfate + Orthophosphate (R00508, EC 3.1.3.7). Catalysed by 3'(2'), 5'-bisphosphate nucleotidase: FE634_15315.
- O-Succinyl-L-homoserine + Hydrogen sulfide => Succinate + L-Homocysteine. O-Succinyl-L-homoserine + Hydrogen sulfide <=> L-Homocysteine + Succinate (R01288, EC 2.5.1.48). Catalysed by cystathionine gamma-synthase: FE634_05865, FE634_14915.
- Thiosulfate => Sulfite. Thiosulfate + Cyanide ion <=> Sulfite + Thiocyanate (R01931, EC 2.8.1.1). Catalysed by thiosulfate/3-mercaptopyruvate sulfurtransferase: FE634_16225, FE634_18185.
- L-Homoserine => O-Succinyl-L-homoserine. Succinyl-CoA + L-Homoserine <=> CoA + O-Succinyl-L-homoserine (R01777, EC 2.3.1.46). Catalysed by homoserine O-acetyltransferase/O-succinyltransferase: FE634_00315.
- Alkanesulfonate => Sulfite. Alkanesulfonate + Reduced FMN + Oxygen <=> Aldehyde + FMN + Sulfite + H2O (R07210, EC 1.14.14.5). Catalysed by FMN reductase: FE634_10180, FE634_15580; alkanesulfonate monooxygenase: FE634_01150, FE634_01155, FE634_15585.
- Methanesulfonic acid => Sulfite. Methanesulfonic acid + Reduced FMN + Oxygen <=> FMN + Sulfite + H2O + Formaldehyde (R10206, EC 1.14.14.34, 1.14.14.5). Catalysed by FMN reductase: FE634_10180, FE634_15580; alkanesulfonate monooxygenase: FE634_01150, FE634_01155, FE634_15585.

[Other genes on the map]
- FE634_03840: sulfate ABC transporter substrate-binding protein [K23163]
- cysT (FE634_03845): sulfate ABC transporter permease subunit CysT [K02046]
- FE634_03850: sulfate ABC transporter permease [K02047]
- FE634_03855: sulfate ABC transporter ATP-binding protein [K02045; EC 7.3.2.3]
- FE634_13220: glycine/betaine ABC transporter substrate-binding protein [K15551]
- FE634_13215: ABC transporter permease [K15552]
- FE634_13225: ABC transporter ATP-binding protein [K10831; EC 7.6.2.7]

[Compounds on the reference map, across all species]
Acetate; Succinate; 3'-Phosphoadenylyl sulfate; Adenosine 3',5'-bisphosphate; Sulfate; L-Serine; Acetaldehyde; Sulfur; Sulfite; L-Cysteine; L-Homocysteine; Adenylyl sulfate; Taurine; L-Homoserine; Hydrogen sulfide; Thiosulfate; Methanethiol; Dimethyl sulfide; O-Acetyl-L-serine; O-Succinyl-L-homoserine; Trithionate; Tetrathionate; 2-(Methylthio)ethanesulfonate; S,S-Dimethyl-beta-propiothetin; 3-(Methylthio)propanoate; Dimethyl sulfone; Dimethyl sulfoxide; Methanesulfonic acid; Alkanesulfonate; S-Sulfanylglutathione; Polysulfide; 3-(Methylthio)propanoyl-CoA; 3-(Methylthio)acryloyl-CoA; Protein-trisulfide

[Related pathways]
- Glycine, serine and threonine metabolism; Cysteine and methionine metabolism; Methane metabolism; Other carbon fixation pathways
